One subsystem of Minicystis-rosea (paromita98/RECONSTRUCTION-OF-GENOME-SCALE-METABOLIC-MODEL), a genome-scale metabolic model of Minicystis rosea: 9 reactions.

- S-Adenosyl-L-methionine + Catechol <=> H+ + S-Adenosyl-homocysteine + Guaiacol in the cytosol. S-Adenosyl-L-methionine:catechol O-methyltransferase (EC 2.1.1.6), no gene assigned.
- S-Adenosyl-L-methionine + Arterenol <=> H+ + S-Adenosyl-homocysteine + L-Normetanephrine in the cytosol. S-Adenosyl-L-methionine:catechol O-methyltransferase (EC 2.1.1.6), no gene assigned.
- S-Adenosyl-L-methionine + L-Adrenaline <=> H+ + S-Adenosyl-homocysteine + L-Metanephrine in the cytosol. S-Adenosyl-L-methionine:catechol O-methyltransferase (EC 2.1.1.6), no gene assigned.
- S-Adenosyl-L-methionine + Homoprotocatechuate <=> H+ + S-Adenosyl-homocysteine + Homovanillate in the cytosol. S-Adenosyl-L-methionine:catechol O-methyltransferase (EC 2.1.1.6), no gene assigned.
- S-Adenosyl-L-methionine + Dopamine <=> H+ + S-Adenosyl-homocysteine + 3-Methoxytyramine in the cytosol. S-Adenosyl-L-methionine:catechol O-methyltransferase (EC 2.1.1.6), no gene assigned.
- S-Adenosyl-L-methionine + 2-Hydroxyestrone <=> H+ + S-Adenosyl-homocysteine + 2-Methoxyestrone in the cytosol. S-adenosyl-L-methionine:2-Hydroxyestrone O-methyltransferase (EC 2.1.1.6), no gene assigned.
- S-Adenosyl-L-methionine + 2-OH-Estradiol <=> H+ + S-Adenosyl-homocysteine + 2-Methoxyestradiol-17beta in the cytosol. rxn03260 (EC 2.1.1.6), no gene assigned.
- S-Adenosyl-L-methionine + 3,4-Dihydroxyphenylethyleneglycol <=> H+ + S-Adenosyl-homocysteine + 3-Methoxy-4-hydroxyphenylethyleneglycol in the cytosol. S-Adenosyl-L-methionine:catechol O-methyltransferase (EC 2.1.1.6), no gene assigned.
- S-Adenosyl-L-methionine + Dihydroxymandelic acid <=> H+ + S-Adenosyl-homocysteine + Vanillylmandelic acid in the cytosol. S-Adenosyl-L-methionine:catechol O-methyltransferase (EC 2.1.1.6), no gene assigned.

Subsystem: L-dopa degradation